Organism: Bipolaricaulis sanaerobius (SeqCode). Proteins placed by automatic annotation (unreviewed entries).

Sub-pathway: L-threonine from L-aspartate
Step 5 of 5: threonine synthase (EC 4.2.3.1). Genes: BARAN1_0580 (A0A2X3ML26)
  O-phospho-L-homoserine + H2O = L-threonine + phosphate [RHEA:10840]

Pathway: L-threonine biosynthesis (amino-acid biosynthesis) in Bipolaricaulis sanaerobius (SeqCode).
